# Protein homeostasis > protein quality control > plastidial Hsp70 chaperone system > chaperone (cpHsc70)

Organism: Oryza sativa ssp. japonica
Source: MapMan bin assignment (PLAZA 5.0)

Genes assigned to this bin (2):
- LOC4338354 (stromal 70 kDa heat shock-related protein, chloroplastic)
- LOC4351875 (stromal 70 kDa heat shock-related protein, chloroplastic)

Identifier: 19.1.4.1
Parent bin: Protein homeostasis > protein quality control > plastidial Hsp70 chaperone system
